Clusters of the STRING functional association network
Organism: Saccharolobus islandicus REY15A

Mixed, incl. NRAMP family, and Cation efflux family: SIRE_RS00220, SIRE_RS00295, SIRE_RS02335, SIRE_RS11055, SIRE_RS11405, SIRE_RS12895, sepP, SIRE_RS12905, SIRE_RS14275, SIRE_RS12910
NRAMP family, and Cation efflux family: SIRE_RS00220, SIRE_RS00295, SIRE_RS02335, SIRE_RS11055, SIRE_RS11405
TRASH domain, and Heavy-metal-associated domain: SIRE_RS12895, sepP, SIRE_RS12905, SIRE_RS14275, SIRE_RS12910
Mixed, incl. CBS domain, and KaiC: SIRE_RS03225, tnpA, SIRE_RS03235, SIRE_RS03240, SIRE_RS03245, SIRE_RS03250, uppP, htpX, SIRE_RS03265, SIRE_RS10030, SIRE_RS10360, SIRE_RS10365
Mixed, incl. KaiC, and Undecaprenyl-diphosphatase activity: SIRE_RS03240, SIRE_RS03245, SIRE_RS03250, uppP, htpX, SIRE_RS03265
Mixed, incl. Peptidase M48, and Putative cyclase: SIRE_RS02230, SIRE_RS02235, SIRE_RS02240, SIRE_RS02690, SIRE_RS02695, SiRe_0529, SIRE_RS02960, SIRE_RS03730, htpX-2, SIRE_RS12670, SIRE_RS12675
Mixed, incl. Peptidase M48, and Prolyl oligopeptidase family: SIRE_RS02690, SIRE_RS02695, SiRe_0529, htpX-2, SIRE_RS12670, SIRE_RS12675
Mixed, incl. Putative cyclase, and Nickel cation transport: SIRE_RS02230, SIRE_RS02235, SIRE_RS02240, SIRE_RS02960, SIRE_RS03730
Nicotinate and nicotinamide metabolism, and Anion transmembrane transport: nadK, SIRE_RS00275, cobB, nadA, SIRE_RS05525, nadC, SIRE_RS05535, SIRE_RS07525, SIRE_RS07600, SIRE_RS08360, SIRE_RS08860, SIRE_RS13545, SIRE_RS13550, nadE, SIRE_RS13565, SIRE_RS13570, SIRE_RS13575, SIRE_RS13580
Nicotinate and nicotinamide metabolism: nadK, SIRE_RS00275, cobB, nadA, SIRE_RS05525, nadC, SIRE_RS05535, SIRE_RS07525, SIRE_RS07600, SIRE_RS08360, SIRE_RS08860
Nicotinate and nicotinamide metabolism: nadK, cobB, SIRE_RS07525, SIRE_RS08360, SIRE_RS08860
Mixed, incl. NAD/GMP synthase, and Organic anion transport: nadE, SIRE_RS13565, SIRE_RS13570, SIRE_RS13575, SIRE_RS13580
Mixed, incl. Ribosomal protein S13-like, H2TH, and KOW (Kyprides, Ouzounis, Woese) motif.: rpl24, SIRE_RS07290, rps15, rps17e, rps13, rps2
Mixed, incl. UPF0759 superfamily, and Protein of unknown function DUF488: SIRE_RS01800, SIRE_RS01805, SIRE_RS07670, SIRE_RS07675, pip, SIRE_RS15005
Mixed, incl. HTH DNA binding domain, and Amino acid/polyamine transporter I: SIRE_RS00235, trxA, SIRE_RS00245, dtdA, SIRE_RS00260, clsN, SIRE_RS00505, SIRE_RS00765, SIRE_RS00950, SIRE_RS01910, SIRE_RS01925, SIRE_RS02715, SIRE_RS02865, SIRE_RS02940, SIRE_RS02945, SIRE_RS03205, SIRE_RS03335, SIRE_RS03610, SIRE_RS05215, SIRE_RS05280, SIRE_RS06515, SIRE_RS06520, SIRE_RS07730, SIRE_RS07735, SIRE_RS07775, SIRE_RS07785, SIRE_RS07780, SIRE_RS07880, SIRE_RS08135, SIRE_RS14060, SIRE_RS09060, SIRE_RS09065, SIRE_RS09070, SIRE_RS09075, cedB, SIRE_RS09715, SIRE_RS10080, SIRE_RS10085, SIRE_RS10440, SIRE_RS10915, SIRE_RS10920, SIRE_RS11010, SIRE_RS11190, SIRE_RS11540, SIRE_RS12515, SIRE_RS12525, SIRE_RS12530, SIRE_RS12805, SIRE_RS12800, SIRE_RS12985, SIRE_RS13345
Mostly uncharacterized, incl. Amino acid/polyamine transporter I, and Helicase HerA, central domain: SIRE_RS00235, trxA, SIRE_RS00245, dtdA, SIRE_RS00260, clsN, SIRE_RS00505, SIRE_RS00765, SIRE_RS00950, SIRE_RS01925, SIRE_RS02715, SIRE_RS05215, SIRE_RS05280, SIRE_RS06515, SIRE_RS06520, SIRE_RS07730, SIRE_RS07735, SIRE_RS07775, SIRE_RS07785, SIRE_RS07780, SIRE_RS08135, SIRE_RS14060, SIRE_RS09060, SIRE_RS09065, SIRE_RS09070, SIRE_RS09075, cedB, SIRE_RS09715, SIRE_RS10080, SIRE_RS10085, SIRE_RS10440, SIRE_RS11190, SIRE_RS11540, SIRE_RS12515, SIRE_RS12525, SIRE_RS12530, SIRE_RS12805, SIRE_RS12800, SIRE_RS13345
Mixed, incl. Amino acid/polyamine transporter I, and Calcineurin-like phosphoesterase: SIRE_RS00260, clsN, SIRE_RS00505, SIRE_RS00765, SIRE_RS00950, SIRE_RS01925, SIRE_RS02715, SIRE_RS05215, SIRE_RS05280, SIRE_RS06515, SIRE_RS06520, SIRE_RS07775, SIRE_RS07785, SIRE_RS07780, SIRE_RS14060, cedB, SIRE_RS10080, SIRE_RS10085, SIRE_RS10440, SIRE_RS11540, SIRE_RS12515, SIRE_RS12525, SIRE_RS12530, SIRE_RS13345
Mixed, incl. Amino acid/polyamine transporter I, and Calcineurin-like phosphoesterase: SIRE_RS00260, clsN, SIRE_RS00505, SIRE_RS00765, SIRE_RS00950, SIRE_RS01925, SIRE_RS02715, SIRE_RS05215, SIRE_RS05280, SIRE_RS14060, cedB, SIRE_RS10080, SIRE_RS10085, SIRE_RS10440, SIRE_RS11540, SIRE_RS12515, SIRE_RS12525, SIRE_RS12530, SIRE_RS13345
Mixed, incl. 4Fe-4S dicluster domain, and Amino acid permease: clsN, SIRE_RS00505, SIRE_RS00765, SIRE_RS00950, SIRE_RS02715, SIRE_RS05215, SIRE_RS05280, SIRE_RS14060, cedB, SIRE_RS10080, SIRE_RS10085, SIRE_RS11540
Mixed, incl. Amino acid permease, and Positive regulation of RNA metabolic process: SIRE_RS00505, SIRE_RS00765, SIRE_RS00950, SIRE_RS02715, SIRE_RS05280
Calcineurin-like phosphoesterase, and Amino acid/polyamine transporter I: SIRE_RS00260, SIRE_RS10440, SIRE_RS12515, SIRE_RS12525, SIRE_RS12530, SIRE_RS13345
Mixed, incl. Glycosyl-hydrolase family 116, catalytic region, and Metallopeptidase activity: SIRE_RS00235, trxA, SIRE_RS00245, dtdA, SIRE_RS07730, SIRE_RS07735, SIRE_RS08135, SIRE_RS09715, SIRE_RS11190, SIRE_RS12805, SIRE_RS12800
Glycosyl-hydrolase family 116, catalytic region, and Peptidase M50: SIRE_RS08135, SIRE_RS09715, SIRE_RS11190, SIRE_RS12805, SIRE_RS12800
Ribosome: rpl44e, rpl21e, rpl15e, rpl37ae, rpl22, rps4e, rpl32e, rpl19e, rpl34e, rpl14e, rpl31e, rps28e, rpl24e
Mixed, incl. Ribosomal protein L2, domain 2, and Cytosolic large ribosomal subunit: rpl21e, rpl22, rps4e, rpl19e, rpl34e, rpl14e, rpl31e
HTH DNA binding domain, and 3Fe-4S: SIRE_RS01910, SIRE_RS02865, SIRE_RS03205, SIRE_RS03335, SIRE_RS03610, SIRE_RS07880, SIRE_RS11010, SIRE_RS12985
Mixed, incl. Major Facilitator Superfamily, and Peptidase S8, subtilisin, Ser-active site: SIRE_RS00175, SIRE_RS01290, SIRE_RS01295, SIRE_RS02390, SIRE_RS03110, SIRE_RS03170, SIRE_RS03320, SIRE_RS03380, SIRE_RS03460, SIRE_RS03515, SIRE_RS03940, SIRE_RS04310, SIRE_RS04615, SIRE_RS04710, SIRE_RS04735, SIRE_RS04740, SIRE_RS04745, SIRE_RS04760, SIRE_RS04880, SIRE_RS04885, SIRE_RS04890, SIRE_RS04895, SIRE_RS04900, SIRE_RS07610, SIRE_RS07740, SIRE_RS10465, SIRE_RS10675, SIRE_RS10910, SIRE_RS11300, SIRE_RS11450, SIRE_RS11825, SIRE_RS11835, SIRE_RS11840, SIRE_RS11845, SIRE_RS12010, SIRE_RS12360, SIRE_RS12365, SIRE_RS12370, SIRE_RS12575, SIRE_RS12630, SIRE_RS13255, SIRE_RS13360, SIRE_RS13365, SIRE_RS13610
Mixed, incl. Peptidase S8, subtilisin, Ser-active site, and Major Facilitator Superfamily: SIRE_RS01290, SIRE_RS01295, SIRE_RS03110, SIRE_RS04310, SIRE_RS04615, SIRE_RS04760, SIRE_RS04880, SIRE_RS04885, SIRE_RS04890, SIRE_RS04895, SIRE_RS04900, SIRE_RS07610, SIRE_RS10465, SIRE_RS10675, SIRE_RS10910, SIRE_RS11300, SIRE_RS12010, SIRE_RS12575, SIRE_RS13360, SIRE_RS13365, SIRE_RS13610
Mixed, incl. Peptidase S8, subtilisin, Ser-active site, and Major Facilitator Superfamily: SIRE_RS03110, SIRE_RS04760, SIRE_RS04880, SIRE_RS04885, SIRE_RS04890, SIRE_RS04895, SIRE_RS04900, SIRE_RS07610, SIRE_RS10675, SIRE_RS11300, SIRE_RS12010, SIRE_RS12575, SIRE_RS13360, SIRE_RS13365, SIRE_RS13610
Mixed, incl. Peptidase S8, subtilisin, Ser-active site, and Bacterial extracellular solute-binding protein: SIRE_RS03110, SIRE_RS11300, SIRE_RS12010, SIRE_RS12575, SIRE_RS13360, SIRE_RS13365
Mixed, incl. Peptidase S8, subtilisin, Ser-active site, and ABC-2 transporter: SIRE_RS04880, SIRE_RS04885, SIRE_RS04890, SIRE_RS04895, SIRE_RS04900
Mixed, incl. AAA domain, and Amino acid permease/ SLC12A domain: SIRE_RS01290, SIRE_RS01295, SIRE_RS04310, SIRE_RS04615, SIRE_RS10465, SIRE_RS10910
Mixed, incl. Major Facilitator Superfamily, and Glycosyltransferase Family 4: SIRE_RS00175, SIRE_RS02390, SIRE_RS03170, SIRE_RS03320, SIRE_RS03380, SIRE_RS03460, SIRE_RS03515, SIRE_RS03940, SIRE_RS04710, SIRE_RS07740, SIRE_RS11450, SIRE_RS11825, SIRE_RS11835, SIRE_RS11840, SIRE_RS11845, SIRE_RS12630, SIRE_RS13255
Mixed, incl. Major Facilitator Superfamily, and Glycosyltransferase Family 4: SIRE_RS00175, SIRE_RS02390, SIRE_RS03170, SIRE_RS03320, SIRE_RS03380, SIRE_RS03460, SIRE_RS03515, SIRE_RS04710, SIRE_RS07740, SIRE_RS11450, SIRE_RS12630, SIRE_RS13255
Mixed, incl. Glutathione hydrolase complex, and Radical SAM, alpha/beta horseshoe: SIRE_RS02390, SIRE_RS03380, SIRE_RS03460, SIRE_RS04710, SIRE_RS07740
Mixed, incl. Creatinase, N-terminal, and Histone modification: SIRE_RS10120, SiRe_1985, SIRE_RS10125, SIRE_RS10130, SIRE_RS10135
Mixed, incl. tRNA 3-trailer cleavage, and Glutathione hydrolase complex: SIRE_RS10140, SIRE_RS10145, SIRE_RS10150, cas4, SIRE_RS10170, SIRE_RS10175, SIRE_RS10180
Mixed, incl. Zinc-binding ribosomal protein, and Ribosomal protein L23/L15e core domain superfamily: rpl44e, rpl15e, rpl37ae, rpl32e, rps28e, rpl24e
Mixed, incl. Secondary active transmembrane transporter activity, and KaiC domain: SIRE_RS00195, SIRE_RS00800, SIRE_RS00805, SIRE_RS01205, nfi, SIRE_RS01220, SIRE_RS01225, SIRE_RS01230, SIRE_RS01235, SIRE_RS01240, SIRE_RS01245, SIRE_RS08255, xerA, SIRE_RS08855
Mixed, incl. Pfam phage integrase family, and Cation/H+ exchanger: SIRE_RS00195, SIRE_RS00800, SIRE_RS00805, SIRE_RS08255, xerA, SIRE_RS08855
